MapMan bin: Phytohormone action > abscisic acid
Species: Digitaria exilis
Database: MapMan bin assignment (PLAZA 5.0)
Identifier: 11.1
Parent bin: Phytohormone action
Child terms with annotated genes: Phytohormone action > abscisic acid > biosynthesis (29); Phytohormone action > abscisic acid > perception and signalling (31); Phytohormone action > abscisic acid > conjugation and degradation (6); Phytohormone action > abscisic acid > transport (2)

Phytohormone action > abscisic acid > biosynthesis (29):
Dexi2A01G0003250, Dexi2A01G0009770, Dexi2B01G0003070, Dexi2B01G0009090, Dexi4A01G0008720, Dexi4A01G0020440, Dexi4B01G0019860, Dexi5A01G0008150, Dexi5B01G0008660, Dexi7A01G0008010, Dexi7B01G0008890, Dexi9A01G0004030, Dexi9A01G0004040, Dexi9A01G0005790, Dexi9A01G0005800, Dexi9A01G0005830, Dexi9A01G0005840, Dexi9A01G0005860, Dexi9A01G0005880, Dexi9A01G0015270, Dexi9A01G0019250, Dexi9B01G0003720, Dexi9B01G0003730, Dexi9B01G0005520, Dexi9B01G0005530,
Dexi9B01G0005570, Dexi9B01G0005600, Dexi9B01G0013240, Dexi9B01G0018770

Phytohormone action > abscisic acid > perception and signalling (31):
Dexi1A01G0009850 Dexi1A01G0011160 Dexi1B01G0009360 Dexi1B01G0010550 Dexi2A01G0000530 Dexi2A01G0000860 Dexi2A01G0018350 Dexi2B01G0000550 Dexi2B01G0000810 Dexi2B01G0017270 Dexi3A01G0007460 Dexi3A01G0014680 Dexi3A01G0017820 Dexi3A01G0025070 Dexi3B01G0007400 Dexi3B01G0014880 Dexi3B01G0018230 Dexi3B01G0025690 Dexi4A01G0015440 Dexi5A01G0018190 Dexi5A01G0025030 Dexi5B01G0018520 Dexi5B01G0025260 Dexi7A01G0000220 Dexi7A01G0009820
Dexi7A01G0017810 Dexi7B01G0000940 Dexi7B01G0010680 Dexi7B01G0018460 Dexi9A01G0039980 Dexi9B01G0039060

Phytohormone action > abscisic acid > conjugation and degradation (6):
- Dexi1A01G0024430
- Dexi2A01G0019580
- Dexi2B01G0018340
- Dexi6A01G0016540
- Dexi6B01G0014590
- DexiUA01G0018930

Phytohormone action > abscisic acid > transport (2):
- Dexi4A01G0016050
- Dexi4B01G0015860
